Organism: Candidatus Sodalis pierantonii str. SOPE. Proteins placed by automatic annotation (unreviewed entries).

Sub-pathway: dimethylallyl diphosphate from (2E)-4-hydroxy-3-methylbutenyl diphosphate
Step 1 of 1: 4-hydroxy-3-methylbut-2-enyl diphosphate reductase (EC 1.17.7.4). Genes: ispH (SOPEG_1371, W0HN50)
  dimethylallyl diphosphate + 2 oxidized [2Fe-2S]-[ferredoxin] + H2O = (2E)-4-hydroxy-3-methylbut-2-enyl diphosphate + 2 reduced [2Fe-2S]-[ferredoxin] + 2 H(+) [RHEA:24825]
  isopentenyl diphosphate + 2 oxidized [2Fe-2S]-[ferredoxin] + H2O = (2E)-4-hydroxy-3-methylbut-2-enyl diphosphate + 2 reduced [2Fe-2S]-[ferredoxin] + 2 H(+) [RHEA:24488]

Pathway: dimethylallyl diphosphate biosynthesis (isoprenoid biosynthesis) in Candidatus Sodalis pierantonii str. SOPE.
